Succinyl-CoA:3-ketoacid coenzyme A transferase 1, mitochondrial (Oxct1, UniProt B2GV06)

Organism: Rattus norvegicus
EC: 2.8.3.5

Function:
Key enzyme for ketone body catabolism. Transfers the CoA moiety from succinate to acetoacetate. Formation of the enzyme-CoA intermediate proceeds via an unstable anhydride species formed between the carboxylate groups of the enzyme and substrate (By similarity).

Reactions catalysed:
Acetoacetic acid + Succinyl-CoA => Acetoacetyl-CoA + Succinic acid